Bacterial secretion system - Microbacterium hominis
KEGG pathway mhos03070
Organism: Microbacterium hominis (Prokaryotes > Bacteria > Actinomycetota > Microbacterium)
Genes are placed on KEGG's reference pathway by orthology. The organism may not use every step.
Only part of this genome's gene assignments is listed here.
Class: Environmental Information Processing > Membrane transport

[Genes]
- secD (CXR34_10765): preprotein translocase subunit SecD [K03072]
- tatC (CXR34_11155): sec-independent protein translocase protein TatC [K03118]
